Pathway: Bacterial secretion system - Halalkalicoccus jeotgali
KEGG pathway hje03070
Organism: Halalkalicoccus jeotgali (Prokaryotes > Archaea > Methanobacteriota > Halalkalicoccus)
The steps and any description are KEGG's general ones. This genome's genes are matched to them by orthology.
Class: Environmental Information Processing > Membrane transport

[Genes]
secD (HacjB3_04625): preprotein translocase subunit SecD [K03072]
HacjB3_04620: preprotein translocase subunit SecF [K03074]
HacjB3_05145: preprotein translocase subunit SecY [K03076]
HacjB3_01425: signal recognition particle-docking protein FtsY [K03110]
HacjB3_01445: signal recognition 54 kDa protein [K03106; EC 3.6.5.4]
HacjB3_10940: twin-arginine translocation protein, TatA/E family subunit [K03116]
HacjB3_01985: sec-independent protein translocase component TatC 1 [K03118]
HacjB3_01990: Sec-independent periplasmic protein translocase [K03118]
